# Selenocompound metabolism - Vagococcus teuberi
KEGG pathway vte00450
Organism: Vagococcus teuberi (Prokaryotes > Bacteria > Bacilli > Vagococcus)
Genes are placed on KEGG's reference pathway by orthology. The organism may not use every step.
Class: Metabolism > Metabolism of other amino acids

## Reactions
  L-Selenocysteine => L-Alanine + Hydrogen selenide. L-Selenocysteine + Reduced acceptor <=> Hydrogen selenide + L-Alanine + Acceptor (R03599, EC 4.4.1.16). Catalysed by cysteine desulfurase / selenocysteine lyase: BHY08_05620.
  L-Selenocystathionine => Selenohomocysteine. L-Selenocystathionine + H2O <=> Selenohomocysteine + Ammonia + Pyruvate (R04941, EC 4.4.1.13). Catalysed by cysteine-S-conjugate beta-lyase: BHY08_05380; cysteine-S-conjugate beta-lyase: BHY08_03880.
  Selenite => Hydrogen selenide. Hydrogen selenide + 3 NADP+ + 3 H2O <=> Selenite + 3 NADPH + 5 H+ (R03596, EC 1.8.1.9). Catalysed by thioredoxin reductase (NADPH): BHY08_04550.
  Methylselenic acid => Methaneselenol. 2 NADPH + 2 H+ + Methylselenic acid <=> 2 NADP+ + 2 H2O + Methaneselenol (R09372, EC 1.8.1.9). Catalysed by thioredoxin reductase (NADPH): BHY08_04550.
